Glycosphingolipid biosynthesis - lacto and neolacto series - Felis catus (domestic cat)
KEGG pathway fca00601
Organism: Felis catus (domestic cat) (Eukaryotes > Animals > Mammals > Carnivora)
Genes are placed on KEGG's reference pathway by orthology. The organism may not use every step.
Class: Metabolism > Glycan biosynthesis and metabolism

[Glycosphingolipid biosynthesis, lacto-series, LacCer => Lc4Cer (module M00070, complete in this genome)]
1. Lactosylceramide => Lc3Cer. UDP-N-acetyl-D-glucosamine + Lactosylceramide <=> UDP + Lc3Cer (R05971, EC 2.4.1.206). Catalysed by beta-1,3-N-acetylglucosaminyltransferase 5: B3GNT5 (101096409).
2. Lc3Cer => Lc4Cer. UDP-D-galactose + Lc3Cer <=> UDP + Lc4Cer (R06006, EC 2.4.1.86). Catalysed by beta-1,3-galactosyltransferase 5: B3GALT5 (101098248); beta-1,3-galactosyltransferase 1: B3GALT1 (101084131); beta-1,3-galactosyltransferase 2: B3GALT2 (101091170).

[Further reactions]
- Lc3Cer => Paragloboside. UDP-D-galactose + Lc3Cer <=> UDP + Paragloboside (R05977, EC 2.4.1.275, 2.4.1.-). Catalysed by beta-1,4-galactosyltransferase 1: B4GALT1 (101100927); beta-1,4-galactosyltransferase 2: B4GALT2 (101084809); beta-1,4-galactosyltransferase 3: B4GALT3 (101089738); beta-1,4-galactosyltransferase 4: B4GALT4 (101100325).
- Lc4Cer => 3'-isoLM1. CMP-N-acetylneuraminate + Lc4Cer <=> CMP + 3'-isoLM1 (R06153, EC 2.4.3.6). Catalysed by N-acetyllactosaminide alpha-2,3-sialyltransferase (sialyltransferase 6): ST3GAL3 (101081911); beta-galactoside alpha-2,3-sialyltransferase (sialyltransferase 4C): ST3GAL4 (101089461).
- Lc4Cer => IV2Fuc-Lc4Cer. GDP-L-fucose + Lc4Cer <=> GDP + IV2Fuc-Lc4Cer (R06156, EC 2.4.1.69). Catalysed by galactoside 2-L-fucosyltransferase 1/2: FUT1 (101080847), FUT2 (101085847).
- IV2Fuc-Lc4Cer => Type IA glycolipid. UDP-N-acetyl-D-galactosamine + IV2Fuc-Lc4Cer <=> UDP + Type IA glycolipid (R06167, EC 2.4.1.40). Catalysed by histo-blood group ABO system transferase: 101087791.
- IV2Fuc-Lc4Cer => Type IB glycolipid. UDP-D-galactose + IV2Fuc-Lc4Cer <=> UDP + Type IB glycolipid (R06168, EC 2.4.1.37). Catalysed by histo-blood group ABO system transferase: 101087791.
- Lc4Cer => (Gal)3 (Glc)1 (GlcNAc)1 (Cer)1. UDP-D-galactose + Lc4Cer <=> UDP + G00038 (R06169, EC 2.4.1.87). Catalysed by N-acetyllactosaminide 3-alpha-galactosyltransferase: GGTA1 (493877).
- (Gal)3 (Glc)1 (GlcNAc)1 (Cer)1 => Type IB glycolipid. GDP-L-fucose + G00038 <=> GDP + Type IB glycolipid (R06170, EC 2.4.1.69). Catalysed by galactoside 2-L-fucosyltransferase 1/2: FUT1, FUT2.
- Paragloboside => nLc5Cer. UDP-N-acetyl-D-glucosamine + Paragloboside <=> UDP + nLc5Cer (R05975, EC 2.4.1.149). Catalysed by N-acetyllactosaminide beta-1,3-N-acetylglucosaminyltransferase: B3GNT2 (101080523); beta-1,3-N-acetylglucosaminyltransferase 3: B3GNT3 (101092089); beta-1,3-N-acetylglucosaminyltransferase 4: B3GNT4 (101092795).
- nLc5Cer => nLc6Cer. UDP-D-galactose + nLc5Cer <=> UDP + nLc6Cer (R06033, EC 2.4.1.-). Catalysed by beta-1,4-galactosyltransferase 1: B4GALT1; beta-1,4-galactosyltransferase 3: B4GALT3; beta-1,4-galactosyltransferase 4: B4GALT4.
- nLc6Cer => nLc7Cer. UDP-N-acetyl-D-glucosamine + nLc6Cer <=> UDP + nLc7Cer (R05974, EC 2.4.1.149). Catalysed by N-acetyllactosaminide beta-1,3-N-acetylglucosaminyltransferase: B3GNT2; beta-1,3-N-acetylglucosaminyltransferase 3: B3GNT3.
- nLc6Cer => VI2Fuc-nLc6. GDP-L-fucose + nLc6Cer <=> GDP + VI2Fuc-nLc6 (R06035, EC 2.4.1.69). Catalysed by galactoside 2-L-fucosyltransferase 1/2: FUT1, FUT2.
- VI2Fuc-nLc6 => (Gal)3 (Glc)1 (GlcNAc)2 (LFuc)2 (Cer)1. GDP-L-fucose + VI2Fuc-nLc6 <=> GDP + G00081 (R06076, EC 2.4.1.152, 2.4.1.65). Catalysed by 4-galactosyl-N-acetylglucosaminide 3-alpha-L-fucosyltransferase: FUT9 (101080384); galactoside alpha-1,3-fucosyltransferase 4: FUT4 (101086174); galactoside alpha-1,3-fucosyltransferase 5: 101093666.
- (Gal)3 (Glc)1 (GlcNAc)2 (LFuc)2 (Cer)1 => Trifucosyl Lewis y. GDP-L-fucose + G00081 <=> GDP + Trifucosyl Lewis y (R06227, EC 2.4.1.152, 2.4.1.65, 2.4.1.-). Catalysed by 4-galactosyl-N-acetylglucosaminide 3-alpha-L-fucosyltransferase: FUT9; galactoside alpha-1,3-fucosyltransferase 4: FUT4; galactoside alpha-1,3-fucosyltransferase 5: 101093666.
- VI2Fuc-nLc6 => (Gal)4 (Glc)1 (GlcNAc)2 (LFuc)1 (Cer)1. UDP-D-galactose + VI2Fuc-nLc6 <=> UDP + G00083 (R06190, EC 2.4.1.37). Catalysed by histo-blood group ABO system transferase: 101087791.
- VI2Fuc-nLc6 => (Gal)3 (GalNAc)1 (Glc)1 (GlcNAc)2 (LFuc)1 (Cer)1. UDP-N-acetyl-D-galactosamine + VI2Fuc-nLc6 <=> UDP + G00072 (R06193, EC 2.4.1.40). Catalysed by histo-blood group ABO system transferase: 101087791.
- nLc6Cer => VI3NeuAc-nLc6Cer. CMP-N-acetylneuraminate + nLc6Cer <=> CMP + VI3NeuAc-nLc6Cer (R06037, EC 2.4.3.6). Catalysed by N-acetyllactosaminide alpha-2,3-sialyltransferase (sialyltransferase 10): ST3GAL6 (101091552).
- nLc6Cer => V3Fuc-nLc6Cer. GDP-L-fucose + nLc6Cer <=> GDP + V3Fuc-nLc6Cer (R06038, EC 2.4.1.152, 2.4.1.65, 2.4.1.-). Catalysed by 4-galactosyl-N-acetylglucosaminide 3-alpha-L-fucosyltransferase: FUT9; galactoside alpha-1,3-fucosyltransferase 4: FUT4; galactoside alpha-1,3-fucosyltransferase 5: 101093666.
- V3Fuc-nLc6Cer => V3Fuc,III3Fuc-nLc6Cer. GDP-L-fucose + V3Fuc-nLc6Cer <=> GDP + V3Fuc,III3Fuc-nLc6Cer (R06221, EC 2.4.1.152, 2.4.1.65, 2.4.1.-). Catalysed by 4-galactosyl-N-acetylglucosaminide 3-alpha-L-fucosyltransferase: FUT9; galactoside alpha-1,3-fucosyltransferase 4: FUT4; galactoside alpha-1,3-fucosyltransferase 5: 101093666.
- nLc6Cer => (Gal)3 (Glc)1 (GlcNAc)3 (Cer)1. UDP-N-acetyl-D-glucosamine + nLc6Cer <=> UDP + G00077 (R06189, EC 2.4.1.150). Catalysed by N-acetyllactosaminide beta-1,6-N-acetylglucosaminyltransferase: GCNT2 (101094925), 109491352.
- nLc6Cer => III3Fuc-nLc6Cer. GDP-L-fucose + nLc6Cer <=> GDP + III3Fuc-nLc6Cer (R06230, EC 2.4.1.152, 2.4.1.65, 2.4.1.-). Catalysed by 4-galactosyl-N-acetylglucosaminide 3-alpha-L-fucosyltransferase: FUT9; galactoside alpha-1,3-fucosyltransferase 4: FUT4; galactoside alpha-1,3-fucosyltransferase 5: 101093666.
- Paragloboside => IV3Gala-nLc4-Cer. UDP-D-galactose + Paragloboside <=> UDP + IV3Gala-nLc4-Cer (R05978, EC 2.4.1.87). Catalysed by N-acetyllactosaminide 3-alpha-galactosyltransferase: GGTA1.
- IV3Gala-nLc4-Cer => Type II B antigen. GDP-L-fucose + IV3Gala-nLc4-Cer <=> GDP + Type II B antigen (R06027, EC 2.4.1.-). Catalysed by galactoside 2-L-fucosyltransferase 1/2: FUT1, FUT2.
- Paragloboside => IV2Fuc-nLc4Cer. GDP-L-fucose + Paragloboside <=> GDP + IV2Fuc-nLc4Cer (R06024, EC 2.4.1.69). Catalysed by galactoside 2-L-fucosyltransferase 1/2: FUT1, FUT2.
- IV2Fuc-nLc4Cer => Type II B antigen. UDP-D-galactose + IV2Fuc-nLc4Cer <=> UDP + Type II B antigen (R06029, EC 2.4.1.37). Catalysed by histo-blood group ABO system transferase: 101087791.
- IV2Fuc-nLc4Cer => III3,IV2Fuc-nLc4Cer. GDP-L-fucose + IV2Fuc-nLc4Cer <=> GDP + III3,IV2Fuc-nLc4Cer (R06095, EC 2.4.1.152, 2.4.1.65, 2.4.1.-). Catalysed by 4-galactosyl-N-acetylglucosaminide 3-alpha-L-fucosyltransferase: FUT9; galactoside alpha-1,3-fucosyltransferase 4: FUT4; galactoside alpha-1,3-fucosyltransferase 5: 101093666.
- IV2Fuc-nLc4Cer => Type II A antigen. UDP-N-acetyl-D-galactosamine + IV2Fuc-nLc4Cer <=> UDP + Type II A antigen (R06187, EC 2.4.1.40). Catalysed by histo-blood group ABO system transferase: 101087791.
- Paragloboside => III3Fuc-nLc4Cer. GDP-L-fucose + Paragloboside <=> GDP + III3Fuc-nLc4Cer (R06025, EC 2.4.1.152, 2.4.1.65, 2.4.1.-). Catalysed by 4-galactosyl-N-acetylglucosaminide 3-alpha-L-fucosyltransferase: FUT9; galactoside alpha-1,3-fucosyltransferase 4: FUT4; galactoside alpha-1,3-fucosyltransferase 5: 101093666.
- Paragloboside => Sialyl-3-paragloboside. CMP-N-acetylneuraminate + Paragloboside <=> CMP + Sialyl-3-paragloboside (R06026, EC 2.4.3.6). Catalysed by N-acetyllactosaminide alpha-2,3-sialyltransferase (sialyltransferase 10): ST3GAL6.
- Sialyl-3-paragloboside => 3',8'-LD1. CMP-N-acetylneuraminate + Sialyl-3-paragloboside <=> CMP + 3',8'-LD1 (R06032, EC 2.4.3.8). Catalysed by alpha-N-acetylneuraminate alpha-2,8-sialyltransferase (sialyltransferase 8A): ST8SIA1 (101093029).
- Sialyl-3-paragloboside => IV3NeuAc,III3Fuc-nLc4Cer. GDP-L-fucose + Sialyl-3-paragloboside <=> GDP + IV3NeuAc,III3Fuc-nLc4Cer (R06075, EC 2.4.1.65, 2.4.1.-). Catalysed by galactoside alpha-1,3-fucosyltransferase 4: FUT4; galactoside alpha-1,3-fucosyltransferase 5: 101093666; galactoside alpha-1,3-fucosyltransferase 7: FUT7 (105261143).
- Paragloboside => IV4Gala-nLc4-Cer. UDP-D-galactose + Paragloboside <=> UDP + IV4Gala-nLc4-Cer (R11375, EC 2.4.1.228). Catalysed by lactosylceramide 4-alpha-galactosyltransferase: A4GALT (101085732).
- Paragloboside => PX2. UDP-N-acetyl-D-galactosamine + Paragloboside <=> UDP + PX2 (R11378, EC 2.4.1.79). Catalysed by galactosylgalactosylglucosylceramide beta-D-acetylgalactosaminyltransferase: B3GALNT1 (101092536).
- Gal-TypeIIA glycolipid => Type IIIH glycolipid. GDP-L-fucose + Gal-TypeIIA glycolipid <=> GDP + Type IIIH glycolipid (R06031, EC 2.4.1.69). Catalysed by galactoside 2-L-fucosyltransferase 1/2: FUT1, FUT2.
- Type IIIH glycolipid => Type IIIA glycolipid. UDP-N-acetyl-D-galactosamine + Type IIIH glycolipid <=> UDP + Type IIIA glycolipid (R06197, EC 2.4.1.40). Catalysed by histo-blood group ABO system transferase: 101087791.
- nLc8Cer => (Gal)4 (Glc)1 (GlcNAc)3 (LFuc)1 (Cer)1. GDP-L-fucose + nLc8Cer <=> GDP + G00084 (R06039, EC 2.4.1.152, 2.4.1.65, 2.4.1.-). Catalysed by 4-galactosyl-N-acetylglucosaminide 3-alpha-L-fucosyltransferase: FUT9; galactoside alpha-1,3-fucosyltransferase 4: FUT4; galactoside alpha-1,3-fucosyltransferase 5: 101093666.
- (Gal)4 (Glc)1 (GlcNAc)3 (LFuc)1 (Cer)1 => (Gal)4 (Glc)1 (GlcNAc)3 (LFuc)2 (Cer)1. GDP-L-fucose + G00084 <=> GDP + G00085 (R06222, EC 2.4.1.152, 2.4.1.65, 2.4.1.-). Catalysed by 4-galactosyl-N-acetylglucosaminide 3-alpha-L-fucosyltransferase: FUT9; galactoside alpha-1,3-fucosyltransferase 4: FUT4; galactoside alpha-1,3-fucosyltransferase 5: 101093666.
- (Gal)4 (Glc)1 (GlcNAc)3 (LFuc)2 (Cer)1 => (Gal)4 (Glc)1 (GlcNAc)3 (LFuc)3 (Cer)1. GDP-L-fucose + G00085 <=> GDP + G00086 (R06224, EC 2.4.1.152, 2.4.1.65, 2.4.1.-). Catalysed by 4-galactosyl-N-acetylglucosaminide 3-alpha-L-fucosyltransferase: FUT9; galactoside alpha-1,3-fucosyltransferase 4: FUT4; galactoside alpha-1,3-fucosyltransferase 5: 101093666.
- (Gal)4 (GalNAc)1 (Glc)1 (GlcNAc)2 (LFuc)1 (Cer)1 => (Gal)4 (GalNAc)1 (Glc)1 (GlcNAc)2 (LFuc)2 (Cer)1. GDP-L-fucose + G00073 <=> GDP + G00074 (R06041, EC 2.4.1.69). Catalysed by galactoside 2-L-fucosyltransferase 1/2: FUT1, FUT2.
- (Gal)4 (GalNAc)1 (Glc)1 (GlcNAc)2 (LFuc)2 (Cer)1 => Type IIIAb. UDP-N-acetyl-D-galactosamine + G00074 <=> UDP + Type IIIAb (R06191, EC 2.4.1.40). Catalysed by histo-blood group ABO system transferase: 101087791.
- GDP-L-fucose + iso-nLc8Cer <=> GDP + Monofucosyllactoisooctaosylceramide (R06085, EC 2.4.1.69). Catalysed by galactoside 2-L-fucosyltransferase 1/2: FUT1, FUT2.
- GDP-L-fucose + Monofucosyllactoisooctaosylceramide <=> GDP + G00079 (R06086, EC 2.4.1.69). Catalysed by galactoside 2-L-fucosyltransferase 1/2: FUT1, FUT2.
- GDP-L-fucose + iso-nLc8Cer <=> GDP + Monofucosyllactoisooctaosylceramide (R06089, EC 2.4.1.69). Catalysed by galactoside 2-L-fucosyltransferase 1/2: FUT1, FUT2.
- GDP-L-fucose + Monofucosyllactoisooctaosylceramide <=> GDP + G00079 (R06090, EC 2.4.1.69). Catalysed by galactoside 2-L-fucosyltransferase 1/2: FUT1, FUT2.

[Modules complete in this genome]
- Glycosphingolipid biosynthesis, lacto-series, LacCer => Lc4Cer (M00070)
- Glycosphingolipid biosynthesis, neolacto-series, LacCer => nLc4Cer (M00071)
